Pathway: Aminoacyl-tRNA biosynthesis - Fulvivirga ligni
KEGG pathway flw00970
Organism: Fulvivirga ligni (Prokaryotes > Bacteria > Bacteroidota > Fulvivirga)
Derived from the reference map by orthology, which does not show that the pathway is active here.
Class: Genetic Information Processing > Translation

## Reactions
L-Asparaginyl-tRNA(Asn) => L-Aspartyl-tRNA(Asn). L-Asparaginyl-tRNA(Asn) + L-Glutamate + Orthophosphate + ADP <=> L-Aspartyl-tRNA(Asn) + L-Glutamine + ATP + H2O (R04212, EC 6.3.5.6). Catalysed by aspartyl-tRNA(Asn)/glutamyl-tRNA(Gln) amidotransferase subunit A: gatA (LVD16_00800); aspartyl-tRNA(Asn)/glutamyl-tRNA(Gln) amidotransferase subunit B: gatB (LVD16_15815); aspartyl-tRNA(Asn)/glutamyl-tRNA(Gln) amidotransferase subunit C: gatC (LVD16_07320).
Glutaminyl-tRNA => L-Glutamyl-tRNA(Gln). Glutaminyl-tRNA + L-Glutamate + Orthophosphate + ADP <=> L-Glutamyl-tRNA(Gln) + L-Glutamine + ATP + H2O (R03905, EC 6.3.5.7). Catalysed by aspartyl-tRNA(Asn)/glutamyl-tRNA(Gln) amidotransferase subunit A: gatA; aspartyl-tRNA(Asn)/glutamyl-tRNA(Gln) amidotransferase subunit B: gatB; aspartyl-tRNA(Asn)/glutamyl-tRNA(Gln) amidotransferase subunit C: gatC.
L-Glutamate => L-Glutamyl-tRNA(Glu). tRNA(Glu) + L-Glutamate + ATP <=> L-Glutamyl-tRNA(Glu) + Diphosphate + AMP (R05578, EC 6.1.1.17). Catalysed by glutamyl-tRNA synthetase: gltX (LVD16_06020).

## Other genes on the map
LVD16_01830: tRNA-Ala [K14218]
LVD16_08635: tRNA-Ala [K14218]
LVD16_24810: tRNA-Ala [K14218]
LVD16_08750: tRNA-Arg [K14219]
LVD16_11770: tRNA-Arg [K14219]
LVD16_19960: tRNA-Arg [K14219]
LVD16_25850: tRNA-Arg [K14219]
LVD16_00500: tRNA-Asn [K14220]
LVD16_16980: tRNA-Asp [K14221]
LVD16_16985: tRNA-Asp [K14221]
LVD16_23210: tRNA-Cys [K14222]
LVD16_09780: tRNA-Gln [K14223]
LVD16_11000: tRNA-Glu [K14224]
LVD16_11010: tRNA-Glu [K14224]
LVD16_11015: tRNA-Glu [K14224]
LVD16_00970: tRNA-Gly [K14225]
LVD16_02355: tRNA-Gly [K14225]
LVD16_01530: tRNA-His [K14226]
LVD16_01835: tRNA-Ile [K14227]
LVD16_24815: tRNA-Ile [K14227]
LVD16_02360: tRNA-Leu [K14228]
LVD16_24545: tRNA-Leu [K14228]
LVD16_24845: tRNA-Leu [K14228]
LVD16_25220: tRNA-Leu [K14228]
LVD16_26610: tRNA-Lys [K14229]
LVD16_06220: tRNA-Met [K14230]
LVD16_14495: tRNA-Met [K14230]
LVD16_21750: tRNA-Ile [K14230]
LVD16_04205: tRNA-Phe [K14231]
LVD16_00260: tRNA-Pro [K14232]
LVD16_23370: tRNA-Pro [K14232]
LVD16_06535: tRNA-Ser [K14233]
LVD16_10635: tRNA-Ser [K14233]
LVD16_23365: tRNA-Ser [K14233]
LVD16_00965: tRNA-Thr [K14234]
LVD16_00955: tRNA-Trp [K14235]
LVD16_00975: tRNA-Tyr [K14236]
LVD16_04260: tRNA-Val [K14237]
LVD16_04975: tRNA-Val [K14237]
